Organism: Anhinga anhinga. Proteins placed by automatic annotation (unreviewed entries).

Member: heparosan-N-sulfate-glucuronate 5-epimerase (EC 5.1.3.17). Genes: Glce (ANHANH_R11188, A0A851QBK6)
  [heparosan-N-sulfate](n) = [heparan-N-sulfate](n) [RHEA:20197]
Member: [heparan sulfate]-glucosamine N-sulfotransferase (EC 2.8.2.8). Genes: Ndst1 (ANHANH_R08617, A0A851PRP9)
  alpha-D-glucosaminyl-[heparan sulfate](n) + 3'-phosphoadenylyl sulfate = N-sulfo-alpha-D-glucosaminyl-[heparan sulfate](n) + adenosine 3',5'-bisphosphate + 2 H(+) [RHEA:21980]
Other members. Genes: Ndst4 (ANHANH_R11713, A0A851PM85), Ndst2 (ANHANH_R08704, A0A851PVH8)

Pathway: heparin biosynthesis (glycan metabolism) in Anhinga anhinga.
